Peptidyl-diphthamide biosynthesis in Kuraishia capsulata CBS 1993

Class: Protein modification. Proteins placed by automatic annotation (unreviewed entries).

Member: 2-(3-amino-3-carboxypropyl)histidine synthase (EC 2.5.1.108). Genes: KUCA_T00001953001 (W6MM55)
  L-histidyl-[translation elongation factor 2] + S-adenosyl-L-methionine = 2-[(3S)-amino-3-carboxypropyl]-L-histidyl-[translation elongation factor 2] + S-methyl-5'-thioadenosine + H(+) [RHEA:36783]
Member: diphthine methyl ester synthase (EC 2.1.1.314). Genes: KUCA_T00003559001 (W6MM43)
  2-[(3S)-amino-3-carboxypropyl]-L-histidyl-[translation elongation factor 2] + 4 S-adenosyl-L-methionine = diphthine methyl ester-[translation elongation factor 2] + 4 S-adenosyl-L-homocysteine + 3 H(+) [RHEA:42652]
Member. Genes: KUCA_T00001857001 (W6MIB7)
  [3Fe-4S](1+)-[protein] + Fe(2+)-[Dph3] = [3Fe-4S](0)-[protein] + Fe(3+)-[Dph3] [RHEA:71235]
  2 [3Fe-4S](0)-[protein] + 2 Fe(2+)-[Dph3] + NADH = 2 [4Fe-4S](1+)-[protein] + 2 [Dph3] + NAD(+) + H(+) [RHEA:71239]
Other members. Genes: KUCA_T00000176001 (W6MFC4), KUCA_T00004033001 (W6MS67)
